Propanoate degradation in Planotetraspora kaengkrachanensis

Class: Organic acid metabolism. Proteins placed by automatic annotation (unreviewed entries).

Member: aconitate hydratase (EC 4.2.1.3). Genes: Pka01_28850 (A0A8J3PT28)
  citrate = D-threo-isocitrate [RHEA:10336]
Member: 3-isopropylmalate dehydratase (EC 4.2.1.33). Genes: leuC (Pka01_51550, A0A8J3PVW7)
  (2R,3S)-3-isopropylmalate = (2S)-2-isopropylmalate [RHEA:32287]
